Serine biosynthesis in Mycetocola zhujimingii CGMCC 1.16372

Genome GCF_003065425.1 (Actinomycetota); 4 of 4 orthologous groups present.

- SerA, Phosphoglycerate dehydrogenase (COG0111; EC 1.1.1.95): C3E77_RS00815 (WP_108389913.1, 306 aa), C3E77_RS09360 (WP_108391392.1, 529 aa)
- SerC, Phosphoserine aminotransferase (COG1932; EC 2.6.1.52): C3E77_RS10705 (WP_108391623.1, 370 aa)
- SerB, Phosphoserine phosphatase (COG0560; EC 3.1.3.3): C3E77_RS06920 (WP_234031329.1, 223 aa)
- GlyA, Glycine/serine hydroxymethyltransferase (COG0112; EC 2.1.2.1): C3E77_RS11025 (WP_108391675.1, 423 aa)
